MapMan bin: Vesicle trafficking > Golgi-ER retrograde trafficking > protein cargo receptor activities > cargo receptor (PDI-C)
Species: Phyllostachys edulis
Database: MapMan bin assignment (PLAZA 5.0)
Identifier: 22.2.2.3
Parent bin: Vesicle trafficking > Golgi-ER retrograde trafficking > protein cargo receptor activities

Genes assigned to this bin (2):
- PH02Gene38607
- PH02Gene43912
